# Valine, leucine and isoleucine degradation - Legionella fallonii
KEGG pathway lfa00280
Organism: Legionella fallonii (Prokaryotes > Bacteria > other Gammaproteobacteria > Legionella)
Projected from a reference pathway through KEGG orthologs, so not all of it need apply to this organism.
Class: Metabolism > Amino acid metabolism

Leucine degradation, leucine => acetoacetate + acetyl-CoA (module M00036, complete in this genome):
(1) L-Leucine <=> 4-Methyl-2-oxopentanoate. L-Leucine + 2-Oxoglutarate <=> 4-Methyl-2-oxopentanoate + L-Glutamate (R01090, EC 2.6.1.42). Catalysed by branched-chain amino acid aminotransferase: ilvE (LFA_1569).
(2) 4-Methyl-2-oxopentanoate + Enzyme N6-(lipoyl)lysine => [Dihydrolipoyllysine-residue (2-methylpropanoyl)transferase] S-(3-methylbutanoyl)dihydrolipoyllysine. 4-Methyl-2-oxopentanoate + Thiamin diphosphate <=> 3-Methyl-1-hydroxybutyl-ThPP + CO2 (R07601, EC 1.2.4.4). Catalysed by 2-oxoisovalerate dehydrogenase E1 component subunit alpha: pdhA (LFA_1618); 2-oxoisovalerate dehydrogenase E1 component subunit beta: pdhB (LFA_1619); 2-oxoisovalerate dehydrogenase E1 component: LFA_2505. Then: 3-Methyl-1-hydroxybutyl-ThPP + Enzyme N6-(lipoyl)lysine <=> [Dihydrolipoyllysine-residue (2-methylpropanoyl)transferase] S-(3-methylbutanoyl)dihydrolipoyllysine + Thiamin diphosphate (R07602, EC 1.2.4.4). Catalysed by 2-oxoisovalerate dehydrogenase E1 component subunit alpha: pdhA; 2-oxoisovalerate dehydrogenase E1 component subunit beta: pdhB; 2-oxoisovalerate dehydrogenase E1 component: LFA_2505.
(3) [Dihydrolipoyllysine-residue (2-methylpropanoyl)transferase] S-(3-methylbutanoyl)dihydrolipoyllysine => 3-Methylbutanoyl-CoA + Enzyme N6-(dihydrolipoyl)lysine. 3-Methylbutanoyl-CoA + Enzyme N6-(dihydrolipoyl)lysine <=> CoA + [Dihydrolipoyllysine-residue (2-methylpropanoyl)transferase] S-(3-methylbutanoyl)dihydrolipoyllysine (R04097, EC 2.3.1.168). Catalysed by 2-oxoisovalerate dehydrogenase E2 component (dihydrolipoyl transacylase): LFA_1620.
(4) Enzyme N6-(dihydrolipoyl)lysine => Enzyme N6-(lipoyl)lysine. Enzyme N6-(dihydrolipoyl)lysine + NAD+ <=> Enzyme N6-(lipoyl)lysine + NADH + H+ (R07618, EC 1.8.1.4). Catalysed by dihydrolipoyl dehydrogenase: lpd (LFA_1519).
(5) From the product of step 3: 3-Methylbutanoyl-CoA => 3-Methylcrotonyl-CoA. 3-Methylbutanoyl-CoA + FAD <=> 3-Methylcrotonyl-CoA + FADH2 (R04095, EC 1.3.8.4). Catalysed by isovaleryl-CoA dehydrogenase: IVD (LFA_1968).
(6) 3-Methylcrotonyl-CoA => 3-Methylglutaconyl-CoA. ATP + 3-Methylcrotonyl-CoA + HCO3- <=> ADP + Orthophosphate + 3-Methylglutaconyl-CoA (R04138, EC 6.4.1.4). Catalysed by 3-methylcrotonyl-CoA carboxylase alpha subunit: Mccc (LFA_1974); 3-methylcrotonyl-CoA carboxylase beta subunit: Mccc (LFA_1972).
(7) 3-Methylglutaconyl-CoA <=> (S)-3-Hydroxy-3-methylglutaryl-CoA. (S)-3-Hydroxy-3-methylglutaryl-CoA <=> 3-Methylglutaconyl-CoA + H2O (R02085, EC 4.2.1.18). Catalysed by methylglutaconyl-CoA hydratase: LFA_1973.
(8) (S)-3-Hydroxy-3-methylglutaryl-CoA => Acetoacetate. (S)-3-Hydroxy-3-methylglutaryl-CoA <=> Acetyl-CoA + Acetoacetate (R01360, EC 4.1.3.4). Catalysed by hydroxymethylglutaryl-CoA lyase: Hmgcll (LFA_1975).

Further reactions:
  L-Leucine <=> 4-Methyl-2-oxopentanoate. L-Leucine + H2O + NAD+ <=> 4-Methyl-2-oxopentanoate + Ammonia + NADH + H+ (R01088, EC 1.4.1.9). Catalysed by leucine dehydrogenase: yqiT (LFA_2849).
  3-Methyl-2-oxobutanoic acid + Thiamin diphosphate => 2-Methyl-1-hydroxypropyl-ThPP. 3-Methyl-2-oxobutanoic acid + Thiamin diphosphate <=> 2-Methyl-1-hydroxypropyl-ThPP + CO2 (R07599, EC 1.2.4.4). Catalysed by 2-oxoisovalerate dehydrogenase E1 component subunit alpha: pdhA; 2-oxoisovalerate dehydrogenase E1 component subunit beta: pdhB; 2-oxoisovalerate dehydrogenase E1 component: LFA_2505.
  2-Methyl-1-hydroxypropyl-ThPP + Enzyme N6-(lipoyl)lysine <=> [Dihydrolipoyllysine-residue (2-methylpropanoyl)transferase] S-(2-methylpropanoyl)dihydrolipoyllysine + Thiamin diphosphate (R07600, EC 1.2.4.4). Catalysed by 2-oxoisovalerate dehydrogenase E1 component subunit alpha: pdhA; 2-oxoisovalerate dehydrogenase E1 component subunit beta: pdhB; 2-oxoisovalerate dehydrogenase E1 component: LFA_2505.
  (S)-3-Methyl-2-oxopentanoic acid + Thiamin diphosphate => 2-Methyl-1-hydroxybutyl-ThPP. (S)-3-Methyl-2-oxopentanoic acid + Thiamin diphosphate <=> 2-Methyl-1-hydroxybutyl-ThPP + CO2 (R07603, EC 1.2.4.4). Catalysed by 2-oxoisovalerate dehydrogenase E1 component subunit alpha: pdhA; 2-oxoisovalerate dehydrogenase E1 component subunit beta: pdhB; 2-oxoisovalerate dehydrogenase E1 component: LFA_2505.
  Enzyme N6-(lipoyl)lysine + 2-Methyl-1-hydroxybutyl-ThPP => [Dihydrolipoyllysine-residue (2-methylpropanoyl)transferase] S-(2-methylbutanoyl)dihydrolipoyllysine + Thiamin diphosphate. 2-Methyl-1-hydroxybutyl-ThPP + Enzyme N6-(lipoyl)lysine <=> [Dihydrolipoyllysine-residue (2-methylpropanoyl)transferase] S-(2-methylbutanoyl)dihydrolipoyllysine + Thiamin diphosphate (R07604, EC 1.2.4.4). Catalysed by 2-oxoisovalerate dehydrogenase E1 component subunit alpha: pdhA; 2-oxoisovalerate dehydrogenase E1 component subunit beta: pdhB; 2-oxoisovalerate dehydrogenase E1 component: LFA_2505.
  [Dihydrolipoyllysine-residue (2-methylpropanoyl)transferase] S-(2-methylbutanoyl)dihydrolipoyllysine => (S)-2-Methylbutanoyl-CoA + Enzyme N6-(dihydrolipoyl)lysine. (S)-2-Methylbutanoyl-CoA + Enzyme N6-(dihydrolipoyl)lysine <=> CoA + [Dihydrolipoyllysine-residue (2-methylpropanoyl)transferase] S-(2-methylbutanoyl)dihydrolipoyllysine (R03174, EC 2.3.1.168). Catalysed by 2-oxoisovalerate dehydrogenase E2 component (dihydrolipoyl transacylase): LFA_1620.
  2-Methylbut-2-enoyl-CoA => (2S,3S)-3-Hydroxy-2-methylbutanoyl-CoA. (2S,3S)-3-Hydroxy-2-methylbutanoyl-CoA <=> 2-Methylbut-2-enoyl-CoA + H2O (R04204, EC 4.2.1.17). Catalysed by 3-hydroxyacyl-CoA dehydrogenase / enoyl-CoA hydratase / 3-hydroxybutyryl-CoA epimerase: LFA_1651.
  (2S,3S)-3-Hydroxy-2-methylbutanoyl-CoA <=> 2-Methylacetoacetyl-CoA. (2S,3S)-3-Hydroxy-2-methylbutanoyl-CoA + NAD+ <=> 2-Methylacetoacetyl-CoA + NADH + H+ (R04203, EC 1.1.1.35). Catalysed by 3-hydroxyacyl-CoA dehydrogenase / enoyl-CoA hydratase / 3-hydroxybutyryl-CoA epimerase: LFA_1651.
  2-Methylacetoacetyl-CoA => Propanoyl-CoA + Acetyl-CoA. Propanoyl-CoA + Acetyl-CoA <=> CoA + 2-Methylacetoacetyl-CoA (R00927, EC 2.3.1.16). Catalysed by acetyl-CoA acyltransferase: fadA (LFA_1280).
  Acetyl-CoA <=> Acetoacetyl-CoA. 2 Acetyl-CoA <=> CoA + Acetoacetyl-CoA (R00238, EC 2.3.1.16, 2.3.1.9). Catalysed by acetyl-CoA C-acetyltransferase: LFA_0040, thlA (LFA_0052), fadI (LFA_1652), AAT (LFA_1969); acetyl-CoA acyltransferase: fadA.
  Acetyl-CoA + Acetoacetyl-CoA => (S)-3-Hydroxy-3-methylglutaryl-CoA. (S)-3-Hydroxy-3-methylglutaryl-CoA + CoA <=> Acetyl-CoA + H2O + Acetoacetyl-CoA (R01978, EC 2.3.3.10). Catalysed by hydroxymethylglutaryl-CoA synthase: mvsA (LFA_1201).
  [Dihydrolipoyllysine-residue (2-methylpropanoyl)transferase] S-(2-methylpropanoyl)dihydrolipoyllysine => 2-Methylpropanoyl-CoA + Enzyme N6-(dihydrolipoyl)lysine. 2-Methylpropanoyl-CoA + Enzyme N6-(dihydrolipoyl)lysine <=> CoA + [Dihydrolipoyllysine-residue (2-methylpropanoyl)transferase] S-(2-methylpropanoyl)dihydrolipoyllysine (R02662, EC 2.3.1.168). Catalysed by 2-oxoisovalerate dehydrogenase E2 component (dihydrolipoyl transacylase): LFA_1620.
  2-Methylprop-2-enoyl-CoA => (S)-3-Hydroxyisobutyryl-CoA. 2-Methylprop-2-enoyl-CoA + H2O <=> (S)-3-Hydroxyisobutyryl-CoA (R04224, EC 4.2.1.17). Catalysed by 3-hydroxyacyl-CoA dehydrogenase / enoyl-CoA hydratase / 3-hydroxybutyryl-CoA epimerase: LFA_1651.
  (S)-3-Hydroxyisobutyrate <=> (S)-Methylmalonate semialdehyde. (S)-3-Hydroxyisobutyrate + NAD+ <=> (S)-Methylmalonate semialdehyde + NADH + H+ (R05066, EC 1.1.1.31). Catalysed by 3-hydroxyisobutyrate dehydrogenase: hibA (LFA_0185), LFA_3301.
  3-Methylcrotonyl-CoA <=> 3-Hydroxyisovaleryl-CoA. 3-Hydroxyisovaleryl-CoA <=> 3-Methylcrotonyl-CoA + H2O (R04137, EC 4.2.1.17). Catalysed by 3-hydroxyacyl-CoA dehydrogenase / enoyl-CoA hydratase / 3-hydroxybutyryl-CoA epimerase: LFA_1651.
  Acetoacetate => Acetoacetyl-CoA. ATP + Acetoacetate + CoA <=> AMP + Diphosphate + Acetoacetyl-CoA (R01357, EC 6.2.1.16). Catalysed by acetoacetyl-CoA synthetase: acsA (LFA_1976).
  L-Valine <=> 3-Methyl-2-oxobutanoic acid. L-Valine + 2-Oxoglutarate <=> 3-Methyl-2-oxobutanoic acid + L-Glutamate (R01214, EC 2.6.1.42). Catalysed by branched-chain amino acid aminotransferase: ilvE.
  L-Valine <=> 3-Methyl-2-oxobutanoic acid. L-Valine + H2O + NAD+ <=> 3-Methyl-2-oxobutanoic acid + Ammonia + NADH + H+ (R01434, EC 1.4.1.9). Catalysed by leucine dehydrogenase: yqiT.
  2-Methyl-3-oxopropanoate => Propanoyl-CoA. 2-Methyl-3-oxopropanoate + CoA + NAD+ <=> Propanoyl-CoA + CO2 + NADH + H+ (R00922, EC 1.2.1.27). Catalysed by malonate-semialdehyde dehydrogenase (acetylating) / methylmalonate-semialdehyde dehydrogenase: mmsA (LFA_0186).
  L-Isoleucine <=> (S)-3-Methyl-2-oxopentanoic acid. L-Isoleucine + 2-Oxoglutarate <=> (S)-3-Methyl-2-oxopentanoic acid + L-Glutamate (R02199, EC 2.6.1.42). Catalysed by branched-chain amino acid aminotransferase: ilvE.
  L-3-Aminoisobutanoate <=> (S)-Methylmalonate semialdehyde. L-3-Aminoisobutanoate + 2-Oxoglutarate <=> (S)-Methylmalonate semialdehyde + L-Glutamate (R04188, EC 2.6.1.22). Catalysed by 4-aminobutyrate aminotransferase / (S)-3-amino-2-methylpropionate transaminase / 5-aminovalerate transaminase: LFA_0342.

Modules complete in this genome:
  Leucine degradation, leucine => acetoacetate + acetyl-CoA (M00036)
